1-deoxy-D-xylulose 5-phosphate biosynthesis in Acetobacter oryzoeni

Class: Metabolic intermediate biosynthesis. Proteins placed by automatic annotation (unreviewed entries).

Sub-pathway: 1-deoxy-D-xylulose 5-phosphate from D-glyceraldehyde 3-phosphate and pyruvate
Step 1 of 1: 1-deoxy-D-xylulose-5-phosphate synthase (EC 2.2.1.7). Genes: dxs (EOV40_001995, A0A5B9GET3), dxs (EOV40_006920, A0A5B9GI91)
  D-glyceraldehyde 3-phosphate + pyruvate + H(+) = 1-deoxy-D-xylulose 5-phosphate + CO2 [RHEA:12605]
